Base excision repair - Croceiramulus getboli
KEGG pathway cget03410
Organism: Croceiramulus getboli (Prokaryotes > Bacteria > Bacteroidota > Croceiramulus)
The steps and any description are KEGG's general ones. This genome's genes are matched to them by orthology.
Only part of this genome's gene assignments is listed here.
Class: Genetic Information Processing > Replication and repair

Base excision repair (BER) is the predominant DNA damage repair pathway for the processing of small base lesions, derived from oxidation and alkylation damages. BER is normally defined as DNA repair initiated by lesion-specific DNA glycosylases and completed by either of the two sub-pathways: short-patch BER where only one nucleotide is replaced and long-patch BER where 2-13 nucleotides are replaced. Each sub-pathway of BER relies on the formation of protein complexes that assemble at the site of the DNA lesion and facilitate repair in a coordinated fashion. This process of complex formation appears to provide an increase in specificity and efficiency to the BER pathway, thereby facilitating the maintenance of genome integrity by preventing the accumulation of highly toxic repair intermediates.

## Genes
  polA (P8624_03425): DNA polymerase I [K02335; EC 2.7.7.7]
  nth (P8624_10475): endonuclease III [K10773; EC 3.2.2.-, 4.2.99.18]
